Carotenoid biosynthesis - Mesorhizobium japonicum MAFF 303099
KEGG pathway mlo00906
Organism: Mesorhizobium japonicum MAFF 303099 (Prokaryotes > Bacteria > Alphaproteobacteria > Mesorhizobium)
Projected from a reference pathway through KEGG orthologs, so not all of it need apply to this organism.
Class: Metabolism > Metabolism of terpenoids and polyketides

## Reactions
  Geranylgeranyl diphosphate => Prephytoene diphosphate. 2 Geranylgeranyl diphosphate <=> Diphosphate + Prephytoene diphosphate (R02065, EC 2.5.1.32). Catalysed by 15-cis-phytoene synthase: mll1068.
  Prephytoene diphosphate => 15-cis-Phytoene. Prephytoene diphosphate <=> Diphosphate + 15-cis-Phytoene (R04218, EC 2.5.1.32). Catalysed by 15-cis-phytoene synthase: mll1068.
  Prephytoene diphosphate => 15-cis-Phytoene. Prephytoene diphosphate <=> all-trans-Phytoene + Diphosphate (R07270, EC 2.5.1.32). Catalysed by 15-cis-phytoene synthase: mll1068.
